A KEGG organism pathway
Organism: Sinocyclocheilus grahami (golden-line barbel) (Eukaryotes > Animals > Fishes > Cypriniformes)
Genes are placed on KEGG's reference pathway by orthology. The organism may not use every step.

[Reactions]
  iGb4-Cer => (Gal)2 (GalNAc)2 (Glc)1 (Cer)1. UDP-N-acetyl-D-galactosamine + iGb4-Cer <=> UDP + G02977 (R11322, EC 2.4.1.88). Catalysed by globoside alpha-N-acetylgalactosaminyltransferase: 107554410, 107592280, 107592391, 107597221, 107597222, 107599955, 107599982.
  Globotriaosylceramide => Lactosylceramide. H2O + Globotriaosylceramide <=> D-Galactose + Lactosylceramide (R05961, EC 3.2.1.22). Catalysed by alpha-galactosidase: gla (107593238).
  Globoside => Globotriaosylceramide. H2O + Globoside <=> N-Acetyl-D-galactosamine + Globotriaosylceramide (R05963, EC 3.2.1.52). Catalysed by hexosaminidase: hexb (107570862), 107595259, hexb (107597942).
  (Gal)4 (GalNAc)1 (Glc)1 (GlcNAc)1 (Cer)1 => (Gal)4 (GalNAc)1 (Glc)1 (GlcNAc)1 (LFuc)1 (Cer)1. GDP-L-fucose + G00103 <=> GDP + G00104 (R05904, EC 2.4.1.152). Catalysed by 4-galactosyl-N-acetylglucosaminide 3-alpha-L-fucosyltransferase: 107549854, 107552177, 107552178, 107552179, 107552180, 107553051, 107553052, 107560043, 107564944, 107583473.
  Galactosylgloboside => Monosialylgalactosylgloboside. CMP-N-acetylneuraminate + Galactosylgloboside <=> CMP + Monosialylgalactosylgloboside (R05967, EC 2.4.3.2). Catalysed by beta-galactoside alpha-2,3-sialyltransferase (sialyltransferase 4A): 107563336; beta-galactoside alpha-2,3-sialyltransferase (sialyltransferase 4B): st3gal2 (107549649), 107583872.
  Monosialylgalactosylgloboside => V3(NeuAc)2-Gb5Cer. Monosialylgalactosylgloboside + CMP-N-acetylneuraminate <=> V3(NeuAc)2-Gb5Cer + CMP (R13175, EC 2.4.3.8). Catalysed by alpha-N-acetylneuraminate alpha-2,8-sialyltransferase (sialyltransferase 8A): 107567669.
  Globo-H => Globo-A. Globo-H + UDP-N-acetyl-D-galactosamine <=> Globo-A + UDP (R13171, EC 2.4.1.40). Catalysed by histo-blood group ABO system transferase: 107569538, 107581033, 107592359.
  Globo-H => Globo-B. Globo-H + UDP-D-galactose <=> Globo-B + UDP (R13172, EC 2.4.1.37). Catalysed by histo-blood group ABO system transferase: 107569538, 107581033, 107592359.
  Globoside => Forssman antigen. UDP-N-acetyl-D-galactosamine + Globoside <=> UDP + Forssman antigen (R05965, EC 2.4.1.88). Catalysed by globoside alpha-N-acetylgalactosaminyltransferase: 107554410, 107592280, 107592391, 107597221, 107597222, 107599955, 107599982.
  Forssman antigen => Globoside. H2O + Forssman antigen <=> N-Acetyl-D-galactosamine + Globoside (R05966, EC 3.2.1.49). Catalysed by alpha-N-acetylgalactosaminidase: 107572590, 107577412.

This pathway is Glycosphingolipid biosynthesis - globo and isoglobo series - Sinocyclocheilus grahami (golden-line barbel).
KEGG pathway sgh00603
Class: Metabolism > Glycan biosynthesis and metabolism
